Polypeptide chain elongation in Chamaesiphon polymorphus CCALA 037

Class: Protein biosynthesis. Proteins placed by automatic annotation (unreviewed entries).

Other members. Genes: efp (C7B77_11165, A0A2T1GG81)
